AGORA2 Pseudomonas putida PC2: Inositol phosphate metabolism
Organism: Pseudomonas putida PC2
3 reactions and 1 gene.
Reactions are grouped by the subsystem they have in other AGORA2 strains.

reaction | equation | compartment | EC | gene rule | PMID
Myo-Inositol 1-Phosphatase | Water + 1D-myo-inositol 1-phosphate(2-) => myo-inositol + hydrogenphosphate | cytoplasm | 3.1.3.25 | Pseudomonas_putida_PC2__.RAST.CDS.4751 | -
Myo-Inositol 3-Phosphatase | Water + 1D-myo-inositol 3-phosphate(2-) => myo-inositol + hydrogenphosphate | cytoplasm | 3.1.3.25 | Pseudomonas_putida_PC2__.RAST.CDS.4751 | -
Myo-Inositol 4-Phosphatase | Water + 1D-myo-inositol 4-phosphate(2-) => myo-inositol + hydrogenphosphate | cytoplasm | 3.1.3.25 | Pseudomonas_putida_PC2__.RAST.CDS.4751 | -